Monobactam biosynthesis - Segatella copri
KEGG pathway pcoi00261
Organism: Segatella copri (Prokaryotes > Bacteria > Bacteroidota > Segatella)
The steps and any description are KEGG's general ones. This genome's genes are matched to them by orthology.
Only part of this genome's gene assignments is listed here.
Class: Metabolism > Biosynthesis of other secondary metabolites

[Reactions]
- L-Aspartate => 4-Phospho-L-aspartate. ATP + L-Aspartate <=> ADP + 4-Phospho-L-aspartate (R00480, EC 2.7.2.4). Catalysed by bifunctional aspartokinase / homoserine dehydrogenase 1: thrA (LK433_07785).
- Pyruvate + L-Aspartate 4-semialdehyde => (2S,4S)-4-Hydroxy-2,3,4,5-tetrahydrodipicolinate. L-Aspartate 4-semialdehyde + Pyruvate <=> (2S,4S)-4-Hydroxy-2,3,4,5-tetrahydrodipicolinate + H2O (R10147, EC 4.3.3.7). Catalysed by 4-hydroxy-tetrahydrodipicolinate synthase: dapA (LK433_10370).
- (2S,4S)-4-Hydroxy-2,3,4,5-tetrahydrodipicolinate => 2,3,4,5-Tetrahydrodipicolinate. 2,3,4,5-Tetrahydrodipicolinate + NAD+ + H2O <=> (2S,4S)-4-Hydroxy-2,3,4,5-tetrahydrodipicolinate + NADH + H+ (R04198, EC 1.17.1.8). Catalysed by 4-hydroxy-tetrahydrodipicolinate reductase: dapB (LK433_01985).
- (2S,4S)-4-Hydroxy-2,3,4,5-tetrahydrodipicolinate => 2,3,4,5-Tetrahydrodipicolinate. 2,3,4,5-Tetrahydrodipicolinate + NADP+ + H2O <=> (2S,4S)-4-Hydroxy-2,3,4,5-tetrahydrodipicolinate + NADPH + H+ (R04199, EC 1.17.1.8). Catalysed by 4-hydroxy-tetrahydrodipicolinate reductase: dapB.
